Organism: Setaria italica
Source: MapMan bin assignment (PLAZA 5.0)

Genes assigned to this bin (2):
- Seita.1G011900
- Seita.4G164500

MapMan bin: Protein homeostasis > ubiquitin-proteasome system > ubiquitin-fold protein conjugation > Cullin-based ubiquitylation complexes > CUL3-BTB E3 ubiquitin ligase complexes > BTB/POZ substrate adaptor activities > substate adaptor (LRB)
Identifier: 19.2.2.8.2.2.2
Parent bin: Protein homeostasis > ubiquitin-proteasome system > ubiquitin-fold protein conjugation > Cullin-based ubiquitylation complexes > CUL3-BTB E3 ubiquitin ligase complexes > BTB/POZ substrate adaptor activities
